1965230.3 (emmamglass/ProbioticsAndWomensHealth): Monoterpenoid biosynthesis
Organism: Saezia sanguinis
4 reactions and 1 gene.
The model file names no subsystems; reactions are grouped by the subsystem or pathway that their identifiers have in BiGG, VMH, KEGG or MetaCyc, so a group may be only a fragment of its pathway.

- NADPH + O2 + H+ + Limonene → (-)-trans-Carveol + H2O + NADP in the cytosol. (-)-Limonene,NADPH:oxygen oxidoreductase (6-hydroxylating) (EC 1.14.13.48), encoded by ag:AAC25032.
- NADP + (-)-trans-Carveol ⇌ Carvol + NADPH + H+ in the cytosol. Carveol Dehydrogenase (EC 1.1.1.243), encoded by ag:AAC25032.
- NADPH + O2 + H+ + Limonene → Perillyl alcohol + H2O + NADP in the cytosol. (-)-Limonene,NADPH:oxygen oxidoreductase (7-hydroxylating) (EC 1.14.13.49), encoded by ag:AAC25032.
- H2O + Geranyldiphosphate ⇌ Fenchyl alcohol + PPi + H+ in the cytosol. Geranyl-Diphosphate Diphosphate-Lyase [Cyclizing, (-)-Endo-Fenchol-Forming] (EC 4.2.3.10), no gene assigned.